Pathway: Nucleotide excision repair - Endozoicomonas euniceicola
KEGG pathway eei03420
Organism: Endozoicomonas euniceicola (Prokaryotes > Bacteria > other Gammaproteobacteria > Endozoicomonas)
Genes are placed on KEGG's reference pathway by orthology. The organism may not use every step.
Class: Genetic Information Processing > Replication and repair

Genes:
- mfd (NX720_23725): transcription-repair coupling factor [K03723; EC 5.6.2.4]
- uvrA (NX720_07320): excinuclease ABC subunit UvrA [K03701]
- uvrB (NX720_22840): excinuclease ABC subunit UvrB [K03702]
- uvrC (NX720_24450): excinuclease ABC subunit UvrC [K03703]
- uvrD (NX720_10440): DNA helicase II [K03657; EC 5.6.2.4]
- polA (NX720_10525): DNA polymerase I [K02335; EC 2.7.7.7]
- ligA (NX720_19660): NAD-dependent DNA ligase LigA [K01972; EC 6.5.1.2]
